Organism: Musa acuminata subsp. malaccensis. Proteins placed by automatic annotation (unreviewed entries).

Sub-pathway: (S)-tetrahydrodipicolinate from L-aspartate
Step 1 of 4: aspartate kinase (EC 2.7.2.4). Genes: Ma08_g00550 (A0A804K1D9), Ma08_g08840 (A0A804K4G6), Ma10_g07110 (A0A804KTH9)
  L-aspartate + ATP = 4-phospho-L-aspartate + ADP [RHEA:23776]
Step 1 of 4: aspartate kinase (EC 2.7.2.4); homoserine dehydrogenase (EC 1.1.1.3). Genes: Ma04_g34720 (A0A804IX89), Ma05_g01700 (A0A804IZS1)
  L-aspartate + ATP = 4-phospho-L-aspartate + ADP [RHEA:23776]
  L-homoserine + NAD(+) = L-aspartate 4-semialdehyde + NADH + H(+) [RHEA:15757]
  L-homoserine + NADP(+) = L-aspartate 4-semialdehyde + NADPH + H(+) [RHEA:15761]
Step 2 of 4: aspartate-semialdehyde dehydrogenase (EC 1.2.1.11). Genes: Ma10_g18120 (A0A804KXI9)
  L-aspartate 4-semialdehyde + phosphate + NADP(+) = 4-phospho-L-aspartate + NADPH + H(+) [RHEA:24284]
Step 3 of 4: 4-hydroxy-tetrahydrodipicolinate synthase (EC 4.3.3.7). Genes: Ma05_g03170 (A0A804J0A7), Ma08_g11820 (A0A804K5M2), Ma11_g02960 (A0A804L3M6)
  L-aspartate 4-semialdehyde + pyruvate = (2S,4S)-4-hydroxy-2,3,4,5-tetrahydrodipicolinate + H2O + H(+) [RHEA:34171]

Sub-pathway: DL-2,6-diaminopimelate from LL-2,6-diaminopimelate
Step 1 of 1: diaminopimelate epimerase (EC 5.1.1.7). Genes: Ma08_g02460 (A0A804K249)
  (2S,6S)-2,6-diaminopimelate = meso-2,6-diaminopimelate [RHEA:15393]

Pathway: L-lysine biosynthesis via DAP pathway (amino-acid biosynthesis) in Musa acuminata subsp. malaccensis.
